Organism: Gordonia alkanivorans CGMCC 6845. Proteins placed by automatic annotation (unreviewed entries).

Member: UDP-N-acetylglucosamine diphosphorylase (EC 2.7.7.23); glucosamine-1-phosphate N-acetyltransferase (EC 2.3.1.157). Genes: glmU (V525_00385, W9DJ05)
  N-acetyl-alpha-D-glucosamine 1-phosphate + UTP + H(+) = UDP-N-acetyl-alpha-D-glucosamine + diphosphate [RHEA:13509]
  alpha-D-glucosamine 1-phosphate + acetyl-CoA = N-acetyl-alpha-D-glucosamine 1-phosphate + CoA + H(+) [RHEA:13725]

Pathway: LPS lipid A biosynthesis (bacterial outer membrane biogenesis) in Gordonia alkanivorans CGMCC 6845.
